Organism: Brevundimonas halotolerans. Proteins placed by automatic annotation (unreviewed entries).

Sub-pathway: adenosylcobalamin from cob(II)yrinate a,c-diamide
Step 2 of 7: corrinoid adenosyltransferase (EC 2.5.1.17). Genes: FHS65_002344 (A0A7W9E818)
  2 cob(II)alamin + reduced [electron-transfer flavoprotein] + 2 ATP = 2 adenosylcob(III)alamin + 2 triphosphate + oxidized [electron-transfer flavoprotein] + 3 H(+) [RHEA:28671]
  2 cob(II)yrinate a,c diamide + reduced [electron-transfer flavoprotein] + 2 ATP = 2 adenosylcob(III)yrinate a,c-diamide + 2 triphosphate + oxidized [electron-transfer flavoprotein] + 3 H(+) [RHEA:11528]

Pathway: adenosylcobalamin biosynthesis (cofactor biosynthesis) in Brevundimonas halotolerans.
